Organism: Scytalidium lignicola. Proteins placed by automatic annotation (unreviewed entries).

Sub-pathway: (S)-dihydroorotate from bicarbonate
Step 2 of 3: aspartate carbamoyltransferase (EC 2.1.3.2); carbamoyl-phosphate synthase (glutamine-hydrolyzing) (EC 6.3.5.5); carbamoyl-phosphate synthase (ammonia) (EC 6.3.4.16); glutaminase (EC 3.5.1.2). Genes: B7463_g6483 (A0A3E2H8Y1)
  carbamoyl phosphate + L-aspartate = N-carbamoyl-L-aspartate + phosphate + H(+) [RHEA:20013]
  hydrogencarbonate + L-glutamine + 2 ATP + H2O = carbamoyl phosphate + L-glutamate + 2 ADP + phosphate + 2 H(+) [RHEA:18633]
  hydrogencarbonate + NH4(+) + 2 ATP = carbamoyl phosphate + 2 ADP + phosphate + 2 H(+) [RHEA:18029]
  L-glutamine + H2O = L-glutamate + NH4(+) [RHEA:15889]

Sub-pathway: orotate from (S)-dihydroorotate (quinone route)
Step 1 of 1: dihydroorotate dehydrogenase (quinone) (EC 1.3.5.2). Genes: B7463_g2783 (A0A3E2HJH3)
  (S)-dihydroorotate + a quinone = orotate + a quinol [RHEA:30187]

Sub-pathway: UMP from orotate
Step 1 of 2: orotate phosphoribosyltransferase (EC 2.4.2.10). Genes: B7463_g9473 (A0A3E2H0G7)
  orotidine 5'-phosphate + diphosphate = orotate + 5-phospho-alpha-D-ribose 1-diphosphate [RHEA:10380]

Not placed at a step:
Member: dihydroorotate oxidase (fumarate) (EC 1.3.98.1). Genes: B7463_g12685 (A0A3E2GSB6)
  (S)-dihydroorotate + fumarate = orotate + succinate [RHEA:30059]
Other members. Genes: B7463_g11411 (A0A3E2GV73), B7463_g2310 (A0A3E2HKX9)

Pathway: UMP biosynthesis via de novo pathway (pyrimidine metabolism) in Scytalidium lignicola.
